Organism: Petunia axillaris
Source: MapMan bin assignment (PLAZA 5.0)

Genes assigned to this bin (6):
Peaxi162Scf00944g00141, Peaxi162Scf00207g01228, Peaxi162Scf00944g00149, Peaxi162Scf00699g00639, Peaxi162Scf00177g00117, Peaxi162Scf00247g00410

MapMan bin: Cytoskeleton organisation > microfilament network > actin polymerisation > profilin actin nucleation protein
Identifier: 20.2.2.3
Parent bin: Cytoskeleton organisation > microfilament network > actin polymerisation
